# OPUNC01G39740 targets

Organism: Oryza punctata
Source: PlantRegMap
Method: promoter scan with the factor's binding motif, no further support

Genes with the motif in their promoter (154):
OPUNC10G16220, EPlOPUG00000005047, OPUNC05G01810, OPUNC11G04460, OPUNC12G02380, OPUNC11G13110, OPUNC06G22070, EPlOPUG00000004090, OPUNC01G17580, OPUNC01G11840, OPUNC01G27790, OPUNC07G07470, OPUNC08G16280, OPUNC01G24530, OPUNC02G25940, OPUNC06G15400, OPUNC05G22460, OPUNC05G17300, OPUNC02G04090, EPlOPUG00000003611, OPUNC11G20110, OPUNC05G18180, OPUNC09G02750, OPUNC02G04770, OPUNC02G00740,
OPUNC05G14750, OPUNC01G26110, OPUNC02G25060, OPUNC10G04190, OPUNC05G03210, OPUNC02G04550, OPUNC04G14040, OPUNC03G07110, OPUNC03G11770, OPUNC06G12920, OPUNC06G07530, OPUNC10G15080, OPUNC06G15390, OPUNC10G04810, OPUNC08G19030, OPUNC04G08830, OPUNC02G24680, EPlOPUG00000001184, OPUNC01G21250, OPUNC06G21600, OPUNC02G02700, OPUNC03G22110, OPUNC04G20820, OPUNC04G28000, OPUNC09G09660,
OPUNC01G01640, EPlOPUG00000000438, EPlOPUG00000001373, OPUNC08G03600, OPUNC07G10570, OPUNC10G15200, OPUNC04G04110, EPlOPUG00000001211, OPUNC01G44250, OPUNC01G38380, OPUNC03G28520, EPlOPUG00000001081, OPUNC04G06490, OPUNC07G06820, OPUNC12G03130, OPUNC03G26750, OPUNC07G24410, OPUNC03G07120, OPUNC10G15820, OPUNC10G04330, OPUNC01G11390, OPUNC09G17020, OPUNC01G37400, OPUNC01G05120, OPUNC02G25790,
OPUNC12G07900, OPUNC05G14790, OPUNC12G15270, OPUNC09G09530, OPUNC04G07550, OPUNC02G03910, EPlOPUG00000000418, OPUNC04G08920, OPUNC01G23500, OPUNC06G10930, OPUNC07G02900, OPUNC11G04330, OPUNC04G11980, OPUNC02G15140, OPUNC03G17760, OPUNC03G33680, OPUNC06G01650, OPUNC06G15660, OPUNC03G08650, OPUNC07G09380, OPUNC06G17050, OPUNC08G09680, OPUNC02G23940, OPUNC02G11330, OPUNC01G20600,
EPlOPUG00000003609, OPUNC09G01180, OPUNC12G11440, OPUNC12G10120, OPUNC05G06830, OPUNC04G21140, OPUNC09G01060, OPUNC12G06760, OPUNC08G21940, OPUNC04G24180, OPUNC04G18750, OPUNC01G31400, OPUNC01G39190, OPUNC03G34540, OPUNC08G06090, OPUNC01G06340, OPUNC12G00050, OPUNC02G27640, OPUNC09G05190, OPUNC05G18610, OPUNC02G33400, EPlOPUG00000004357, OPUNC04G27010, OPUNC04G05930, OPUNC07G10010,
OPUNC06G23690, OPUNC11G03000, OPUNC08G07460, OPUNC11G00310, OPUNC11G18770, OPUNC11G05040, OPUNC04G07990, OPUNC12G17470, OPUNC01G20200, OPUNC09G00370, OPUNC06G14930, OPUNC03G21530, OPUNC12G13180, OPUNC01G23510, OPUNC01G22490, OPUNC04G18350, OPUNC10G12950, OPUNC12G09780, OPUNC08G18660, OPUNC03G35570, OPUNC09G10970, OPUNC05G21030, EPlOPUG00000003463, OPUNC11G13080, OPUNC04G08860,
EPlOPUG00000005046, OPUNC05G10470, OPUNC05G01230, OPUNC08G01060
